A KEGG organism pathway
Organism: Fructilactobacillus hinvesii (Prokaryotes > Bacteria > Bacilli > Fructilactobacillus)
The steps and any description are KEGG's general ones. This genome's genes are matched to them by orthology.

[Reactions]
3-Hydroxyanthranilate => Cinnavalininate. 2 3-Hydroxyanthranilate + 4 Oxygen <=> Cinnavalininate + 2 Superoxide + 2 Hydrogen peroxide + 2 H+ (R02670, EC 1.11.1.6). Catalysed by catalase: M3M39_01055.
Acetoacetyl-CoA => Acetyl-CoA. 2 Acetyl-CoA <=> CoA + Acetoacetyl-CoA (R00238, EC 2.3.1.9). Catalysed by acetyl-CoA C-acetyltransferase: M3M39_01645.

The pathway described above: Tryptophan metabolism - Fructilactobacillus hinvesii
KEGG pathway fhin00380
Class: Metabolism > Amino acid metabolism
